Organism: Aminobacterium colombiense DSM 12261. Proteins placed by automatic annotation (unreviewed entries).

Sub-pathway: UMP from uracil
Step 1 of 1: uracil phosphoribosyltransferase (EC 2.4.2.9). Genes: upp (Amico_0882, D5EEN1)
  UMP + diphosphate = 5-phospho-alpha-D-ribose 1-diphosphate + uracil [RHEA:13017]

Pathway: UMP biosynthesis via salvage pathway (pyrimidine metabolism) in Aminobacterium colombiense DSM 12261.
